TRNA-queuosine biosynthesis in Clostridium acetireducens DSM 10703

Class: tRNA modification. Proteins placed by automatic annotation (unreviewed entries).

Member: tRNA-guanosine(34) preQ1 transglycosylase (EC 2.4.2.29). Genes: tgt (CLOACE_18710, A0A1E8EXM2)
  7-aminomethyl-7-carbaguanine + guanosine(34) in tRNA = 7-aminomethyl-7-carbaguanosine(34) in tRNA + guanine [RHEA:24104]
Member: S-adenosylmethionine:tRNA ribosyltransferase-isomerase (EC 2.4.99.17). Genes: queA (CLOACE_18720, A0A1E8EWX1)
  7-aminomethyl-7-carbaguanosine(34) in tRNA + S-adenosyl-L-methionine = epoxyqueuosine(34) in tRNA + adenine + L-methionine + 2 H(+) [RHEA:32155]
Member: epoxyqueuosine reductase (EC 1.17.99.6). Genes: queH (CLOACE_05300, A0A1E8F0X8)
  epoxyqueuosine(34) in tRNA + AH2 = queuosine(34) in tRNA + A + H2O [RHEA:32159]
